Organism: Tessaracoccus lapidicaptus. Proteins placed by automatic annotation (unreviewed entries).

Member: ethanolamine ammonia-lyase (EC 4.3.1.7). Genes: eutB (BCR15_07285, A0A1C0AKC6), eutC (BCR15_07290, A0A1C0AKP7)
  ethanolamine = acetaldehyde + NH4(+) [RHEA:15313]

Pathway: ethanolamine degradation (amine and polyamine degradation) in Tessaracoccus lapidicaptus.
